Receptor: MC2R
Organism: Gallus gallus

Ligands in cell-cell communication lists:
- ASIP: listed by ConnectomeDB2025; inferred from the human pair; PMID 9058374
- POMC: listed by ConnectomeDB2025; inferred from the human pair; PMID 12213892